Ribosome biogenesis in eukaryotes - Thermodesulfobium narugense
KEGG pathway tnr03008
Organism: Thermodesulfobium narugense (Prokaryotes > Bacteria > Thermodesulfobiota > Thermodesulfobium)
Derived from the reference map by orthology, which does not show that the pathway is active here.
Only part of this genome's gene assignments is listed here.
Class: Genetic Information Processing > Translation

Ribosomes are the cellular factories responsible for making proteins. In eukaryotes, ribosome biogenesis involves the production and correct assembly of four rRNAs and about 80 ribosomal proteins. It requires hundreds of factors not present in the mature particle. In the absence of these proteins, ribosome biogenesis is stalled and cell growth is terminated even under optimal growth conditions. The primary pre-rRNA transcript is assembled into the 90S pre-ribosome, which contains both 40S and 60S assembly factors. Within this complex, the pre-rRNA is cleaved. pre-60S ribosomes are subjected to several sequential processing steps in the nucleoplasm involving numerous assembly intermediates before it is exported to the cytoplasm and matured into the 60S ribosomal subunit. The pre-40S ribosome is matured to the small ribosomal subunit in the cytoplasm by cleavage.

Genes
- Thena_1640: Ribonuclease 3 [K03685; EC 3.1.26.3]
